One subsystem of Photobacterium_phosphoreum_S20_bc16__testmultiplegenomes.RAST.fbamodel (TheMEMOLab/SalmonMicrobialGenomeAtlas_SMGA), a genome-scale metabolic model of Photobacterium phosphoreum: 7 reactions and 13 genes.
The model file names no subsystems; reactions are grouped by the subsystem or pathway that their identifiers have in BiGG, VMH, KEGG or MetaCyc, so a group may be only a fragment of its pathway.

1. Hydrogen Coenzyme F420 oxidoreductase, EC 1.12.98.1
   Coenzyme F420 + H2 ⇌ Reduced coenzyme F420  (cytosol_0)
   Genes: Photobacterium_phosphoreum_S20_bc16__testmultiplegenomes.RAST.CDS.2793 or Photobacterium_phosphoreum_S20_bc16__testmultiplegenomes.RAST.CDS.3331 or Photobacterium_phosphoreum_S20_bc16__testmultiplegenomes.RAST.CDS.1606

2. ATP:D-fructose-6-phosphate 1-phosphotransferase, EC 2.7.1.11
   ATP + D-fructose-6-phosphate → ADP + H+ + D-fructose-1,6-bisphosphate  (cytosol_0)
   Genes: Photobacterium_phosphoreum_S20_bc16__testmultiplegenomes.RAST.CDS.1968

3. D-Fructose-1,6-bisphosphate 1-phosphohydrolase, EC 3.1.3.11
   H2O + D-fructose-1,6-bisphosphate → Phosphate + D-fructose-6-phosphate  (cytosol_0)
   Genes: Photobacterium_phosphoreum_S20_bc16__testmultiplegenomes.RAST.CDS.1497 or Photobacterium_phosphoreum_S20_bc16__testmultiplegenomes.RAST.CDS.1975

4. D fructose 1 6 bisphosphate D glyceraldehyde 3 phosphate lyase glycerone phosphate forming, EC 4.1.2.13
   D-fructose-1,6-bisphosphate ⇌ Glycerone-phosphate + Glyceraldehyde3-phosphate  (cytosol_0)
   Genes: Photobacterium_phosphoreum_S20_bc16__testmultiplegenomes.RAST.CDS.2240 or Photobacterium_phosphoreum_S20_bc16__testmultiplegenomes.RAST.CDS.426

5. S-(hydroxymethyl)glutathione dehydrogenase, EC 1.-.-.-, 1.1.1.284
   NAD + S-(Hydroxymethyl)glutathione ⇌ NADH + H+ + S-Formylglutathione  (cytosol_0)
   Genes: Photobacterium_phosphoreum_S20_bc16__testmultiplegenomes.RAST.CDS.1150 or Photobacterium_phosphoreum_S20_bc16__testmultiplegenomes.RAST.CDS.2972

6. S-Formylglutathione hydrolase, EC 3.1.2.12
   H2O + S-Formylglutathione ⇌ GSH + Formate + H+  (cytosol_0)
   Genes: Photobacterium_phosphoreum_S20_bc16__testmultiplegenomes.RAST.CDS.1151

7. S-(hydroxymethyl)glutathione synthase, EC 4.4.1.22
   GSH + Formaldehyde ⇌ S-(Hydroxymethyl)glutathione  (cytosol_0)
   Genes: Photobacterium_phosphoreum_S20_bc16__testmultiplegenomes.RAST.CDS.2975 or Photobacterium_phosphoreum_S20_bc16__testmultiplegenomes.RAST.CDS.2973

Subsystem: Methane metabolism